Organism: Kineothrix alysoides. Proteins placed by automatic annotation (unreviewed entries).

Sub-pathway: acetyl-CoA from acetate
Step 1 of 2: acetate kinase (EC 2.7.2.1). Genes: ackA (EDD76_12252, A0A4R1QMI0), ackA (EDD76_11471, A0A4R1QXG7)
  acetate + ATP = acetyl phosphate + ADP [RHEA:11352]

Pathway: acetyl-CoA biosynthesis (metabolic intermediate biosynthesis) in Kineothrix alysoides.
